Adherens junction - Lonchura striata (white-rumped munia)
KEGG pathway lsr04520
Organism: Lonchura striata (white-rumped munia) (Eukaryotes > Animals > Birds > Passeriformes)
Projected from a reference pathway through KEGG orthologs, so not all of it need apply to this organism.
Class: Cellular Processes > Cellular community - eukaryotes

Interactions and regulation (reference wiring, genes placed by orthology)
NECTIN1 group (NECTIN1, NECTIN3, NECTIN4, 110475957 [NECTIN1]) binds NECTIN1 group.
NECTIN1 group activates PARD3.
NECTIN1 group acts indirectly on SRC.
SRC activates FARP2 by phosphorylation.
SRC acts indirectly on RAC1/RAC2/RAC3.
FARP2 activates CDC42.
CDC42 activates WAS/WASL and IQGAP1.
CDC42 acts indirectly on RAC1/RAC2/RAC3.
WAS/WASL activates ACTG1/ACTB/110479753 [ACTB_G1].
ACTG1/ACTB/110479753 [ACTB_G1] binds ACTN1, VCL, TJP1 and CTNNA3/CTNNA2/CTNNA1.
ACTN1 binds LMO7 and SSX2IP.
LMO7 binds AFDN.
AFDN binds NECTIN1 group.
AFDN activates ACTG1/ACTB/110479753 [ACTB_G1].
SSX2IP binds AFDN.
CTNNA3/CTNNA2/CTNNA1 binds ACTN1, VCL and CTNNB1.
VCL binds SORBS1.
SORBS1 binds AFDN.
IQGAP1 activates ACTG1/ACTB/110479753 [ACTB_G1].
RAC1/RAC2/RAC3 activates IQGAP1 and the complex of WASF2 group (WASF2, WASF1, WASF3, 110467882 [WASF3]) + BAIAP2.
The complex of WASF2 group + BAIAP2 activates ACTG1/ACTB/110479753 [ACTB_G1].
CTNND1 activates RAC1 group (RAC1, CDC42, RAC2, RAC3).
RAC1 group inhibits IQGAP1.
ACP1 activates CTNNB1 by dephosphorylation.
PTPRM activates CTNNB1 and CTNND1 by dephosphorylation.
110468793 [CDH1] binds 110468793 [CDH1] and CTNNB1.
CSNK2A1/CSNK2A2 activates CTNNB1 by phosphorylation.
RHOA activates ACTG1/ACTB/110479753 [ACTB_G1].
PTPRB activates CTNNB1 by dephosphorylation.
PTPRF activates CTNNB1 by dephosphorylation.
PTPN1 activates CTNNB1 by dephosphorylation.
PTPN6 activates CTNND1 by dephosphorylation.
PTPRJ activates CTNND1 by dephosphorylation.
CTNND1 inhibits RHOA.
TCF7 group (TCF7, TCF7L1, TCF7L2, LEF1) binds CTNNB1.
IGF1R inhibits CTNNB1 by phosphorylation.
CTNNB1 activates CTNNB1.
110468793 [CDH1] dissociates from 110468793 [CDH1] and CTNNB1.
IQGAP1 inhibits CTNNB1.
SRC inhibits CTNNB1 by phosphorylation.
YES1 inhibits CTNND1 by phosphorylation.
YES1 activates FGR/FYN and FER by phosphorylation.
FER inhibits CTNNB1 and CTNND1 by phosphorylation.
FGR/FYN inhibits CTNNB1 and CTNND1 by phosphorylation.
CTNNA3/CTNNA2/CTNNA1 dissociates from CTNNB1 and ACTG1/ACTB/110479753 [ACTB_G1].
CTNNA3/CTNNA2/CTNNA1 binds TJP1 and AFDN.
ACTG1/ACTB/110479753 [ACTB_G1] binds AFDN.
CDH5 binds CDH5.
CDH5 binds CTNNB1.
CTNNB1 binds CCM2.
CCM2 binds PDCD10 and SMURF2/SMURF1.
SMURF2/SMURF1 inhibits RHOA by ubiquitination.
RHOA activates ROCK1/ROCK2.
ROCK1/ROCK2 activates MYL2 group (MYL2, MYL9, MYL10, MYL12B, MYL11, 110467855 [MYL12], 110480025 [MYLPF]) by phosphorylation.
MET inhibits CTNND1 and CTNNB1 by phosphorylation.
EGFR/ERBB2 inhibits CTNND1 and CTNNB1 by phosphorylation.
EGFR/ERBB2 acts indirectly on MAPK1.
MAPK1 acts indirectly on SNAI2.
FGFR1 acts indirectly on SNAI1.
TGFBR2/TGFBR1/110468281 [TGFBR2] acts indirectly on SNAI1 and the complex of 110476847 [SMAD4]/110484326 [SMAD4] + SMAD3.
HEG1 binds KRIT1.
KRIT1 binds CCM2 and RAP1A/RAP1B.
RAP1A/RAP1B binds RADIL.
ARHGAP29 inhibits RHOA.
MAP3K7 activates NLK by phosphorylation.

Genes
110475957: uncharacterized protein [K06081]
NECTIN1 (110475973): nectin-1 [K06081]
NECTIN3 (110473127): nectin-3 [K06592]
NECTIN4 (110479042): nectin-4 [K06593]
PARD3 (110477302): partitioning defective 3 homolog isoform X4 [K04237]
SRC (110469279): proto-oncogene tyrosine-protein kinase Src [K05704; EC 2.7.10.2]
FARP2 (110479653): FERM, ARHGEF and pleckstrin domain-containing protein 2 isoform X1 [K06082]
CDC42 (110472241): cell division control protein 42 homolog isoform X1 [K04393]
RAC1 (110475527): ras-related C3 botulinum toxin substrate 1 [K04392]
RAC2 (110483874): ras-related C3 botulinum toxin substrate 2 [K07860]
RAC3 (110472410): ras-related C3 botulinum toxin substrate 3 isoform X1 [K07861]
WAS (110481762): wiskott-Aldrich syndrome protein-like [K23612]
WASL (110483522): actin nucleation-promoting factor WASL isoform X1 [K23612]
IQGAP1 (110476683): ras GTPase-activating-like protein IQGAP1 [K16848]
BAIAP2 (110472428): BAR/IMD domain-containing adapter protein 2 isoform X1 [K05627]
WASF1 (110483707): actin-binding protein WASF1 isoform X1 [K05753]
WASF2 (110472852): actin-binding protein WASF2 [K05748]
110467882: wiskott-Aldrich syndrome protein family member 3 [K06083]
WASF3 (110476769): actin-binding protein WASF3 isoform X1 [K06083]
AFDN (110477937): afadin isoform X5 [K05702]
LMO7 (110480239): LIM domain only protein 7 isoform X1 [K06084]
SSX2IP (110468740): afadin- and alpha-actinin-binding protein [K06085]
SORBS1 (110480352): sorbin and SH3 domain-containing protein 1 isoform X1 [K06086]
ACTN1 (110474004): alpha-actinin-1 isoform X1 [K05699]
VCL (110480780): vinculin isoform X1 [K05700]
TJP1 (110471403): tight junction protein ZO-1 isoform X1 [K05701]
110468793: cadherin-1 [K05689]
CTNND1 (110484985): catenin delta-1 isoform X1 [K05690]
CTNNB1 (110475943): catenin beta-1 [K02105]
CTNNA3 (110469868): catenin alpha-3 [K05691]
CTNNA2 (110473314): catenin alpha-2 isoform X1 [K05691]
CTNNA1 (110478312): catenin alpha-1 isoform X1 [K05691]
ACTG1 (110472460): actin, cytoplasmic 2 [K05692]
110479753: actin, cytoplasmic type 5 [K05692]
ACTB (110481083): actin, cytoplasmic 1 [K05692]
RHOA (110472045): transforming protein RhoA [K04513]
ACP1 (110482201): low molecular weight phosphotyrosine protein phosphatase isoform X1 [K14394; EC 3.1.3.2, 3.1.3.48]
PTPRM (110467841): receptor-type tyrosine-protein phosphatase mu isoform X1 [K05693; EC 3.1.3.48]
PTPRB (110469825): receptor-type tyrosine-protein phosphatase beta isoform X1 [K05694; EC 3.1.3.48]
PTPRF (110469354): receptor-type tyrosine-protein phosphatase F isoform X1 [K05695; EC 3.1.3.48]
PTPN1 (110481747): tyrosine-protein phosphatase non-receptor type 1 isoform X3 [K05696; EC 3.1.3.48]
PTPN6 (110480841): tyrosine-protein phosphatase non-receptor type 6 isoform X1 [K05697; EC 3.1.3.48]
PTPRJ (110468669): receptor-type tyrosine-protein phosphatase eta [K05698; EC 3.1.3.48]
CSNK2A1 (110468988): casein kinase II subunit alpha [K03097; EC 2.7.11.1]
CSNK2A2 (110476334): casein kinase II subunit alpha' [K03097; EC 2.7.11.1]
TCF7 (110481074): transcription factor 7 isoform X1 [K02620]
TCF7L1 (110478270): LOW QUALITY PROTEIN: transcription factor 7-like 1 [K04490]
TCF7L2 (110468252): transcription factor 7-like 2 isoform X3 [K04491]
LEF1 (110468005): lymphoid enhancer-binding factor 1 isoform X1 [K04492]
IGF1R (110482986): insulin-like growth factor 1 receptor isoform X1 [K05087; EC 2.7.10.1]
INSR (110479633): insulin receptor [K04527; EC 2.7.10.1]
MET (110477141): hepatocyte growth factor receptor isoform X1 [K05099; EC 2.7.10.1]
EGFR (110471171): epidermal growth factor receptor isoform X1 [K04361; EC 2.7.10.1]
ERBB2 (110471930): receptor tyrosine-protein kinase erbB-2 [K05083; EC 2.7.10.1]
FGFR1 (110473397): fibroblast growth factor receptor 1 isoform X2 [K04362; EC 2.7.10.1]
FER (110467590): tyrosine-protein kinase Fer isoform X1 [K08889; EC 2.7.10.2]
FGR (110472879): tyrosine-protein kinase Fgr [K05703; EC 2.7.10.2]
FYN (110484642): tyrosine-protein kinase Fyn isoform X1 [K05703; EC 2.7.10.2]
YES1 (110482371): tyrosine-protein kinase Yes [K05705; EC 2.7.10.2]
MAPK1 (110481332): mitogen-activated protein kinase 1 [K04371; EC 2.7.11.24]
SNAI2 (110473759): zinc finger protein SNAI2 [K05706]
SNAI1 (110475230): zinc finger protein SNAI1 [K05707]
TGFBR1 (110483463): TGF-beta receptor type-1 [K04674; EC 2.7.11.30]
TGFBR2 (110468201): TGF-beta receptor type-2 [K04388; EC 2.7.11.30]
110468281: TGF-beta receptor type-2 [K04388; EC 2.7.11.30]
SMAD3 (110483002): mothers against decapentaplegic homolog 3 [K23605]
110476847: mothers against decapentaplegic homolog 4 [K04501]
110484326: mothers against decapentaplegic homolog 4 [K04501]
CREBBP (110476109): CREB-binding protein isoform X1 [K04498; EC 2.3.1.48]
EP300 (110483149): histone acetyltransferase p300 [K04498; EC 2.3.1.48]
MAP3K7 (110478595): mitogen-activated protein kinase kinase kinase 7 isoform X1 [K04427; EC 2.7.11.25]
NLK (110471960): serine/threonine-protein kinase NLK isoform X1 [K04468; EC 2.7.11.24]
CDH5 (110472754): cadherin-5 [K06533]
HEG1 (110468284): LOW QUALITY PROTEIN: protein HEG homolog 1 [K24472]
KRIT1 (110482436): krev interaction trapped protein 1 isoform X1 [K17705]
CCM2 (110475087): cerebral cavernous malformations 2 protein [K26416]
PDCD10 (110480345): programmed cell death protein 10 [K18269]
SMURF2 (110474089): E3 ubiquitin-protein ligase SMURF2 [K04678; EC 2.3.2.26]
SMURF1 (110481128): E3 ubiquitin-protein ligase SMURF1 isoform X1 [K04678; EC 2.3.2.26]
RAP1A (110475399): ras-related protein Rap-1A [K04353]
RAP1B (110477997): ras-related protein Rap-1b [K07836]
RADIL (110481036): ras-associating and dilute domain-containing protein [K26418]
ARHGAP29 (110468190): rho GTPase-activating protein 29 isoform X1 [K20644]
ROCK1 (110482370): rho-associated protein kinase 1 isoform X1 [K04514; EC 2.7.11.39]
ROCK2 (110467944): rho-associated protein kinase 2 isoform X1 [K17388; EC 2.7.11.39]
MYL2 (110478104): myosin regulatory light chain 2, ventricular/cardiac muscle isoform [K10351]
MYL9 (110473783): myosin regulatory light polypeptide 9 [K12755]
MYL10 (110482075): myosin regulatory light chain 10 [K12756]
MYL12B (110467854): myosin regulatory light chain 2, smooth muscle minor isoform [K12757]
110467855: myosin regulatory light chain 2, smooth muscle minor isoform isoform X1 [K12757]
110480025: myosin regulatory light chain 2, skeletal muscle isoform [K12758]
MYL11 (110482242): myosin regulatory light chain 2, skeletal muscle isoform-like [K12758]
